D-alanine biosynthesis in Gracilibacillus halophilus YIM-C55.5

Class: Amino-acid biosynthesis. Proteins placed by automatic annotation (unreviewed entries).

Sub-pathway: D-alanine from L-alanine
Step 1 of 1: alanine racemase (EC 5.1.1.1). Genes: alr (J416_11130, N4WPI5)
  L-alanine = D-alanine [RHEA:20249]
